Organism: Populus trichocarpa
Source: PlantGSEA

Genes (7):
Potri.003G102700, Potri.017G014400, Potri.010G041000, Potri.011G114800, Potri.007G137600, Potri.018G065300, Potri.008G189900

Set: KEGG_REPLICATION_FACTOR_A1
replication factor A1
